Pathway: Pinene, camphor and geraniol degradation - Vibrio iocasae
KEGG pathway vic00907
Organism: Vibrio iocasae (Prokaryotes > Bacteria > other Gammaproteobacteria > Vibrio)
The steps and any description are KEGG's general ones. This genome's genes are matched to them by orthology.
Only part of this genome's gene assignments is listed here.
Class: Metabolism > Metabolism of terpenoids and polyketides

Reactions
  7-Methyl-3-oxo-6-octenoyl-CoA => 5-Methylhex-4-enoyl-CoA. 7-Methyl-3-oxo-6-octenoyl-CoA + CoA <=> 5-Methylhex-4-enoyl-CoA + Acetyl-CoA (R08091, EC 2.3.1.16). Catalysed by acetyl-CoA acyltransferase: fadA (SNR28_09575), fadI (SNR28_21715).
  (2E)-5-Methylhexa-2,4-dienoyl-CoA => 3-Hydroxy-5-methylhex-4-enoyl-CoA. (2E)-5-Methylhexa-2,4-dienoyl-CoA + H2O <=> 3-Hydroxy-5-methylhex-4-enoyl-CoA (R08093, EC 4.2.1.17). Catalysed by 3-hydroxyacyl-CoA dehydrogenase / enoyl-CoA hydratase / 3-hydroxybutyryl-CoA epimerase: fadJ (SNR28_21710); 3-hydroxyacyl-CoA dehydrogenase / enoyl-CoA hydratase / 3-hydroxybutyryl-CoA epimerase / enoyl-CoA isomerase: fadB (SNR28_09580).
  3-Hydroxy-5-methylhex-4-enoyl-CoA => 5-Methyl-3-oxo-4-hexenoyl-CoA. 3-Hydroxy-5-methylhex-4-enoyl-CoA + NAD+ <=> 5-Methyl-3-oxo-4-hexenoyl-CoA + NADH + H+ (R08094, EC 1.1.1.35). Catalysed by 3-hydroxyacyl-CoA dehydrogenase / enoyl-CoA hydratase / 3-hydroxybutyryl-CoA epimerase: fadJ; 3-hydroxyacyl-CoA dehydrogenase / enoyl-CoA hydratase / 3-hydroxybutyryl-CoA epimerase / enoyl-CoA isomerase: fadB.
  5-Methyl-3-oxo-4-hexenoyl-CoA => 3-Methylcrotonyl-CoA. 5-Methyl-3-oxo-4-hexenoyl-CoA + CoA <=> 3-Methylcrotonyl-CoA + Acetyl-CoA (R08095, EC 2.3.1.16). Catalysed by acetyl-CoA acyltransferase: fadA, fadI.
  cis-2-Methyl-5-isopropylhexa-2,5-dienoyl-CoA => 3-Hydroxy-2,6-dimethyl-5-methylene-heptanoyl-CoA. cis-2-Methyl-5-isopropylhexa-2,5-dienoyl-CoA + H2O <=> 3-Hydroxy-2,6-dimethyl-5-methylene-heptanoyl-CoA (R06411, EC 4.2.1.17). Catalysed by 3-hydroxyacyl-CoA dehydrogenase / enoyl-CoA hydratase / 3-hydroxybutyryl-CoA epimerase: fadJ; 3-hydroxyacyl-CoA dehydrogenase / enoyl-CoA hydratase / 3-hydroxybutyryl-CoA epimerase / enoyl-CoA isomerase: fadB.
  trans-2-Methyl-5-isopropylhexa-2,5-dienoyl-CoA => 3-Hydroxy-2,6-dimethyl-5-methylene-heptanoyl-CoA. trans-2-Methyl-5-isopropylhexa-2,5-dienoyl-CoA + H2O <=> 3-Hydroxy-2,6-dimethyl-5-methylene-heptanoyl-CoA (R06412, EC 4.2.1.17). Catalysed by 3-hydroxyacyl-CoA dehydrogenase / enoyl-CoA hydratase / 3-hydroxybutyryl-CoA epimerase: fadJ; 3-hydroxyacyl-CoA dehydrogenase / enoyl-CoA hydratase / 3-hydroxybutyryl-CoA epimerase / enoyl-CoA isomerase: fadB.
